Organism: Homo sapiens
Evidence: text mining, prediction, high-throughput screens or automatic expansion of pathway diagrams; not curated as such by hand

Text-mined or predicted regulation:
- Transcription factors without a cited paper, each regulates transcription of [this gene product]: CTCF [ENCODE-proximal, PAZAR, DoRothEA confidence D]; ETS1, HNF4A, TFAP2C [PAZAR, DoRothEA confidence D]

Intercellular roles and location: intracellular

Target: TBX10
Identifier: O75333
Protein name: T-box transcription factor TBX10